A KEGG organism pathway
Organism: Shewanella eurypsychrophilus (Prokaryotes > Bacteria > other Gammaproteobacteria > Shewanella)
Derived from the reference map by orthology, which does not show that the pathway is active here.

Reaction sequence 1
1. Pimeloyl-[acyl-carrier protein] => 8-Amino-7-oxononanoate. Pimeloyl-[acyl-carrier protein] + L-Alanine <=> 8-Amino-7-oxononanoate + Acyl-carrier protein + CO2 (R10124, EC 2.3.1.47). Catalysed by 8-amino-7-oxononanoate synthase: FM038_009305.
2. New starting compound: Pimeloyl-CoA => 8-Amino-7-oxononanoate. Pimeloyl-CoA + L-Alanine <=> 8-Amino-7-oxononanoate + CoA + CO2 (R03210, EC 2.3.1.47). Catalysed by 8-amino-7-oxononanoate synthase: FM038_009305.
3. 8-Amino-7-oxononanoate => 7,8-Diaminononanoate. S-Adenosyl-L-methionine + 8-Amino-7-oxononanoate <=> S-Adenosyl-4-methylthio-2-oxobutanoate + 7,8-Diaminononanoate (R03231, EC 2.6.1.62). Catalysed by adenosylmethionine---8-amino-7-oxononanoate aminotransferase: bioA (FM038_009295).
4. 7,8-Diaminononanoate => Dethiobiotin. ATP + 7,8-Diaminononanoate + CO2 <=> ADP + Orthophosphate + Dethiobiotin (R03182, EC 6.3.3.3). Catalysed by dethiobiotin synthetase: bioD (FM038_009315).
5. Dethiobiotin => Biotin. Dethiobiotin + Sulfur donor + 2 S-Adenosyl-L-methionine + 2 e- + 2 H+ <=> Biotin + 2 L-Methionine + 2 5'-Deoxyadenosine (R01078, EC 2.8.1.6). Catalysed by biotin synthase: bioB (FM038_009300).

Reaction sequence 2 (genes listed for only part of it)
1. Malonyl-[acyl-carrier protein] => Malonyl-[acp] methyl ester. S-Adenosyl-L-methionine + Malonyl-[acyl-carrier protein] <=> S-Adenosyl-L-homocysteine + Malonyl-[acp] methyl ester (R09543, EC 2.1.1.197). Catalysed by malonyl-CoA O-methyltransferase: FM038_009310.
2. Malonyl-[acp] methyl ester => 3-Ketoglutaryl-[acp] methyl ester. Malonyl-[acp] methyl ester + Malonyl-[acyl-carrier protein] <=> 3-Ketoglutaryl-[acp] methyl ester + CO2 + Acyl-carrier protein (R10115, EC 2.3.1.179, 2.3.1.41). Catalysed by 3-oxoacyl-[acyl-carrier-protein] synthase I: fabB (FM038_008320), FM038_023685; 3-oxoacyl-[acyl-carrier-protein] synthase II: fabF (FM038_010150), FM038_023705.
3. 3-Ketoglutaryl-[acp] methyl ester => 3-Hydroxyglutaryl-[acp] methyl ester. 3-Ketoglutaryl-[acp] methyl ester + NADPH + H+ <=> 3-Hydroxyglutaryl-[acp] methyl ester + NADP+ (R10116, EC 1.1.1.100). Catalysed by 3-oxoacyl-[acyl-carrier protein] reductase: FM038_006945, fabG (FM038_010140), FM038_023695.
4. 3-Hydroxyglutaryl-[acp] methyl ester => Enoylglutaryl-[acp] methyl ester. 3-Hydroxyglutaryl-[acp] methyl ester <=> Enoylglutaryl-[acp] methyl ester + H2O (R10117, EC 4.2.1.59). Catalysed by 3-hydroxyacyl-[acyl-carrier-protein] dehydratase: fabZ (FM038_016815).
5. Enoylglutaryl-[acp] methyl ester => Glutaryl-[acp] methyl ester. Reaction R10118. No gene is listed for this step.
6. Glutaryl-[acp] methyl ester => 3-Ketopimeloyl-[acp] methyl ester. Glutaryl-[acp] methyl ester + Malonyl-[acyl-carrier protein] <=> 3-Ketopimeloyl-[acp] methyl ester + CO2 + Acyl-carrier protein (R10119, EC 2.3.1.179, 2.3.1.41). Catalysed by 3-oxoacyl-[acyl-carrier-protein] synthase I: fabB, FM038_023685; 3-oxoacyl-[acyl-carrier-protein] synthase II: fabF, FM038_023705.
7. 3-Ketopimeloyl-[acp] methyl ester => 3-Hydroxypimeloyl-[acp] methyl ester. 3-Ketopimeloyl-[acp] methyl ester + NADPH + H+ <=> 3-Hydroxypimeloyl-[acp] methyl ester + NADP+ (R10120, EC 1.1.1.100). Catalysed by 3-oxoacyl-[acyl-carrier protein] reductase: FM038_006945, fabG, FM038_023695.
8. 3-Hydroxypimeloyl-[acp] methyl ester => Enoylpimeloyl-[acp] methyl ester. 3-Hydroxypimeloyl-[acp] methyl ester <=> Enoylpimeloyl-[acp] methyl ester + H2O (R10121, EC 4.2.1.59). Catalysed by 3-hydroxyacyl-[acyl-carrier-protein] dehydratase: fabZ.
9. Enoylpimeloyl-[acp] methyl ester => Pimeloyl-[acyl-carrier protein] methyl ester. Reaction R10122. No gene is listed for this step.
10. Pimeloyl-[acyl-carrier protein] methyl ester => Pimeloyl-[acyl-carrier protein]. Pimeloyl-[acyl-carrier protein] methyl ester + H2O <=> Pimeloyl-[acyl-carrier protein] + Methanol (R09725, EC 3.1.1.85). Catalysed by pimeloyl-[acyl-carrier protein] methyl ester esterase: bioH (FM038_000955).

Further reactions
  8-Amino-7-(carboxyamino)nonanoate => Dethiobiotin. 8-Amino-7-(carboxyamino)nonanoate + ATP <=> Dethiobiotin + ADP + Orthophosphate (R12934, EC 6.3.3.3). Catalysed by dethiobiotin synthetase: bioD.
  Biotin => Biotinyl-5'-AMP. ATP + Biotin <=> Diphosphate + Biotinyl-5'-AMP (R01074, EC 6.3.4.15). Catalysed by BirA family transcriptional regulator, biotin operon repressor / biotin---[acetyl-CoA-carboxylase] ligase: birA (FM038_024130).
  Biotinyl-5'-AMP => Holo-[carboxylase]. Biotinyl-5'-AMP + Apo-[carboxylase] <=> AMP + Holo-[carboxylase] (R05145, EC 6.3.4.15). Catalysed by BirA family transcriptional regulator, biotin operon repressor / biotin---[acetyl-CoA-carboxylase] ligase: birA.

The pathway described above: Biotin metabolism - Shewanella eurypsychrophilus
KEGG pathway seur00780
Class: Metabolism > Metabolism of cofactors and vitamins

Modules complete in this genome
  Biotin biosynthesis, pimeloyl-ACP/CoA => biotin (M00123)
